Urate degradation in Ectopseudomonas guguanensis

Class: Purine metabolism. Proteins placed by automatic annotation (unreviewed entries).

Sub-pathway: (S)-allantoin from urate
Step 3 of 3: 2-oxo-4-hydroxy-4-carboxy-5-ureidoimidazoline decarboxylase (EC 4.1.1.97). Genes: SAMN05216213_10323 (A0A1H0QIZ8)
  5-hydroxy-2-oxo-4-ureido-2,5-dihydro-1H-imidazole-5-carboxylate + H(+) = (S)-allantoin + CO2 [RHEA:26301]
